MapMan bin: RNA processing > organelle machinery > RNA modification > C-to-U RNA editing > PPR-type RNA editing factor activities > RNA editing factor (MEF1)
Species: Citrus clementina
Database: MapMan bin assignment (PLAZA 5.0)
Identifier: 16.11.3.3.4.3
Parent bin: RNA processing > organelle machinery > RNA modification > C-to-U RNA editing > PPR-type RNA editing factor activities

Genes assigned to this bin (1):
- LOC18032796 (putative pentatricopeptide repeat-containing protein At5g52630)
